GMP biosynthesis via salvage pathway in Levilactobacillus acidifarinae DSM 19394 = JCM 15949

Class: Purine metabolism. Proteins placed by automatic annotation (unreviewed entries).

Sub-pathway: GMP from guanine
Step 1 of 1: hypoxanthine phosphoribosyltransferase (EC 2.4.2.8). Genes: FD25_GL000944 (A0A0R1LJ30)
  IMP + diphosphate = hypoxanthine + 5-phospho-alpha-D-ribose 1-diphosphate [RHEA:17973]
  GMP + diphosphate = guanine + 5-phospho-alpha-D-ribose 1-diphosphate [RHEA:25424]
